Organism: Burkholderia lata. Proteins placed by automatic annotation (unreviewed entries).

Sub-pathway: L-serine from 3-phospho-D-glycerate
Step 3 of 3: phosphoserine phosphatase (EC 3.1.3.3). Genes: Bcep18194_A5077 (Q39FU5)
  O-phospho-D-serine + H2O = D-serine + phosphate [RHEA:24873]
  O-phospho-L-serine + H2O = L-serine + phosphate [RHEA:21208]

Pathway: L-serine biosynthesis (amino-acid biosynthesis) in Burkholderia lata.
